Isopentenyl diphosphate biosynthesis via DXP pathway in Aminivibrio pyruvatiphilus

Class: Isoprenoid biosynthesis. Proteins placed by automatic annotation (unreviewed entries).

Sub-pathway: isopentenyl diphosphate from 1-deoxy-D-xylulose 5-phosphate
Step 1 of 6: 1-deoxy-D-xylulose-5-phosphate reductoisomerase (EC 1.1.1.267). Genes: dxr (C8D99_1249, A0A4R8M3P0)
  2-C-methyl-D-erythritol 4-phosphate + NADP(+) = 1-deoxy-D-xylulose 5-phosphate + NADPH + H(+) [RHEA:13717]
Step 3 of 6: 4-(cytidine 5'-diphospho)-2-C-methyl-D-erythritol kinase (EC 2.7.1.148). Genes: ispE (C8D99_10460, A0A4R8M8H2)
  4-CDP-2-C-methyl-D-erythritol + ATP = 4-CDP-2-C-methyl-D-erythritol 2-phosphate + ADP + H(+) [RHEA:18437]
Step 4 of 6: 2-C-methyl-D-erythritol 2,4-cyclodiphosphate synthase (EC 4.6.1.12). Genes: ispF (C8D99_10852, A0A4R8M5B0)
  4-CDP-2-C-methyl-D-erythritol 2-phosphate = 2-C-methyl-D-erythritol 2,4-cyclic diphosphate + CMP [RHEA:23864]
Step 5 of 6: (E)-4-hydroxy-3-methylbut-2-enyl-diphosphate synthase (flavodoxin) (EC 1.17.7.3). Genes: ispG (C8D99_12411, A0A4R8M1N0)
  (2E)-4-hydroxy-3-methylbut-2-enyl diphosphate + oxidized [flavodoxin] + H2O + 2 H(+) = 2-C-methyl-D-erythritol 2,4-cyclic diphosphate + reduced [flavodoxin] [RHEA:43604]
Step 6 of 6: 4-hydroxy-3-methylbut-2-enyl diphosphate reductase (EC 1.17.7.4). Genes: ispH (C8D99_108110, A0A4V3HGA8)
  isopentenyl diphosphate + 2 oxidized [2Fe-2S]-[ferredoxin] + H2O = (2E)-4-hydroxy-3-methylbut-2-enyl diphosphate + 2 reduced [2Fe-2S]-[ferredoxin] + 2 H(+) [RHEA:24488]
  dimethylallyl diphosphate + 2 oxidized [2Fe-2S]-[ferredoxin] + H2O = (2E)-4-hydroxy-3-methylbut-2-enyl diphosphate + 2 reduced [2Fe-2S]-[ferredoxin] + 2 H(+) [RHEA:24825]
